A KEGG organism pathway
Organism: Halomonas halophila (Prokaryotes > Bacteria > other Gammaproteobacteria > Halomonas)
Projected from a reference pathway through KEGG orthologs, so not all of it need apply to this organism.

Reaction sequence 1
1) Oxaloacetate + Propanoyl-CoA <=> 2-Methylcitrate. 2-Methylcitrate + CoA <=> Propanoyl-CoA + Oxaloacetate + H2O (R00931, EC 2.3.3.5). Catalysed by 2-methylcitrate synthase: prpC (QWG60_12450).
2) 2-Methylcitrate => 2-Methyl-trans-aconitate. 2-Methylcitrate <=> 2-Methyl-trans-aconitate + H2O (R11263, EC 4.2.1.117). Catalysed by 2-methylcitrate dehydratase (2-methyl-trans-aconitate forming): acnD (QWG60_12445).
3) 2-Methyl-trans-aconitate <=> (Z)-But-2-ene-1,2,3-tricarboxylate (R11264, EC 5.3.3.-). Catalysed by 2-methylaconitate isomerase: prpF (QWG60_12440).
4) (Z)-But-2-ene-1,2,3-tricarboxylate <=> (2S,3R)-3-Hydroxybutane-1,2,3-tricarboxylate. (2S,3R)-3-Hydroxybutane-1,2,3-tricarboxylate <=> (Z)-But-2-ene-1,2,3-tricarboxylate + H2O (R04425, EC 4.2.1.99). Catalysed by aconitate hydratase 2 / 2-methylisocitrate dehydratase: acnB (QWG60_07680); aconitate hydratase A / 2-methylisocitrate dehydratase: acnA (QWG60_14545).
5) (2S,3R)-3-Hydroxybutane-1,2,3-tricarboxylate <=> Succinate. (2S,3R)-3-Hydroxybutane-1,2,3-tricarboxylate <=> Pyruvate + Succinate (R00409, EC 4.1.3.30). Catalysed by isocitrate/methylisocitrate lyase: QWG60_06185; methylisocitrate lyase: prpB (QWG60_12455).
6) Succinate => Fumarate. Quinone + Succinate <=> Hydroquinone + Fumarate (R02164, EC 1.3.5.1). Catalysed by succinate dehydrogenase flavoprotein subunit: sdhA (QWG60_05975); succinate dehydrogenase iron-sulfur subunit: QWG60_05980; succinate dehydrogenase cytochrome b subunit: sdhC (QWG60_05965); succinate dehydrogenase membrane anchor subunit: sdhD (QWG60_05970).
7) Fumarate => (S)-Malate. (S)-Malate <=> Fumarate + H2O (R01082, EC 4.2.1.2). Catalysed by fumarate hydratase, class I: QWG60_08200; fumarate hydratase, class II: QWG60_07510.
8) (S)-Malate => Oxaloacetate. (S)-Malate + NAD+ <=> Oxaloacetate + NADH + H+ (R00342, EC 1.1.1.37). Catalysed by malate dehydrogenase: QWG60_03965.

Reaction sequence 2 (genes listed for only part of it)
1) S,S-Dimethyl-beta-propiothetin => Dimethyl sulfide + 3-Hydroxypropanoate. Reaction R13452. No gene is listed for this step.
2) 3-Hydroxypropanoate <=> 3-Oxopropanoate (R13457). Catalysed by 3-hydroxypropionate dehydrogenase: QWG60_04895.
3) 3-Oxopropanoate => Acetyl-CoA. 3-Oxopropanoate + CoA + NAD+ <=> Acetyl-CoA + CO2 + NADH + H+ (R00705, EC 1.2.1.18, 1.2.1.27). Catalysed by malonate-semialdehyde dehydrogenase (acetylating) / methylmalonate-semialdehyde dehydrogenase: QWG60_02835, QWG60_11945, QWG60_12275. Alternatively: 3-Oxopropanoate + CoA + NADP+ <=> Acetyl-CoA + CO2 + NADPH + H+ (R00706, EC 1.2.1.18). Catalysed by malonate-semialdehyde dehydrogenase (acetylating) / methylmalonate-semialdehyde dehydrogenase: QWG60_02835, QWG60_11945, QWG60_12275.

Further reactions
* Propenoyl-CoA <=> 3-Hydroxypropionyl-CoA. 3-Hydroxypropionyl-CoA <=> Propenoyl-CoA + H2O (R03045, EC 4.2.1.17). Catalysed by 3-hydroxyacyl-CoA dehydrogenase / enoyl-CoA hydratase / 3-hydroxybutyryl-CoA epimerase / enoyl-CoA isomerase: fadB (QWG60_12325).
* Propanoyl-CoA <=> Propionyladenylate. Propionyladenylate + CoA <=> AMP + Propanoyl-CoA (R00926, EC 6.2.1.1). Catalysed by acetyl-CoA synthetase: QWG60_06700, acs (QWG60_13500).
* Propionyladenylate <=> Propanoate. ATP + Propanoate <=> Diphosphate + Propionyladenylate (R01354, EC 6.2.1.1). Catalysed by acetyl-CoA synthetase: QWG60_06700, acs.
* Thiamin diphosphate + 2-Oxobutanoate => 2-(alpha-Hydroxypropyl)thiamine diphosphate. 2-Oxobutanoate + Thiamin diphosphate <=> 2-(alpha-Hydroxypropyl)thiamine diphosphate + CO2 (R10996, EC 1.2.4.4). Catalysed by 2-oxoisovalerate dehydrogenase E1 component subunit alpha: QWG60_08885; 2-oxoisovalerate dehydrogenase E1 component subunit beta: QWG60_08880.
* 2-(alpha-Hydroxypropyl)thiamine diphosphate + Enzyme N6-(lipoyl)lysine <=> Enzyme N6-(S-propyldihydrolipoyl)lysine + Thiamin diphosphate (R10997, EC 1.2.4.4). Catalysed by 2-oxoisovalerate dehydrogenase E1 component subunit alpha: QWG60_08885; 2-oxoisovalerate dehydrogenase E1 component subunit beta: QWG60_08880.
* Enzyme N6-(S-propyldihydrolipoyl)lysine => Enzyme N6-(dihydrolipoyl)lysine + Propanoyl-CoA. Propanoyl-CoA + Enzyme N6-(dihydrolipoyl)lysine <=> CoA + Enzyme N6-(S-propyldihydrolipoyl)lysine (R10998, EC 2.3.1.168). Catalysed by 2-oxoisovalerate dehydrogenase E2 component (dihydrolipoyl transacylase): QWG60_08875.
* Enzyme N6-(dihydrolipoyl)lysine => Enzyme N6-(lipoyl)lysine. Enzyme N6-(dihydrolipoyl)lysine + NAD+ <=> Enzyme N6-(lipoyl)lysine + NADH + H+ (R07618, EC 1.8.1.4). Catalysed by dihydrolipoyl dehydrogenase: lpdA (QWG60_05995).
* Propenoyl-CoA => Propanoyl-CoA. Propanoyl-CoA + NADP+ <=> Propenoyl-CoA + NADPH + H+ (R00919, EC 1.3.1.-). Catalysed by acrylyl-CoA reductase (NADPH): QWG60_02395.
* 3-Oxopropanoate <=> beta-Alanine. L-Alanine + 3-Oxopropanoate <=> Pyruvate + beta-Alanine (R00907, EC 2.6.1.18). Catalysed by beta-alanine--pyruvate transaminase: QWG60_11940.
* beta-Alanine <=> 3-Oxopropanoate. beta-Alanine + 2-Oxoglutarate <=> 3-Oxopropanoate + L-Glutamate (R00908, EC 2.6.1.19). Catalysed by 4-aminobutyrate aminotransferase: gabT (QWG60_06120).
* Acetyl-CoA => Malonyl-CoA. ATP + Acetyl-CoA + HCO3- <=> ADP + Orthophosphate + Malonyl-CoA (R00742, EC 6.4.1.2). Catalysed by acetyl-CoA carboxylase, biotin carboxylase subunit: accC (QWG60_06825); acetyl-CoA carboxylase carboxyl transferase subunit alpha: QWG60_14405; acetyl-CoA carboxylase carboxyl transferase subunit beta: accD (QWG60_07215); acetyl-CoA carboxylase biotin carboxyl carrier protein: accB (QWG60_06830).
* Malonyl-CoA => Acetyl-CoA. Malonyl-CoA <=> Acetyl-CoA + CO2 (R00233, EC 4.1.1.9). Catalysed by malonyl-CoA decarboxylase: QWG60_02755, QWG60_12310.
* (S)-Methylmalonate semialdehyde => Propanoyl-CoA. (S)-Methylmalonate semialdehyde + CoA + NAD+ <=> Propanoyl-CoA + CO2 + NADH + H+ (R00935, EC 1.2.1.27). Catalysed by malonate-semialdehyde dehydrogenase (acetylating) / methylmalonate-semialdehyde dehydrogenase: QWG60_02835, QWG60_11945, QWG60_12275.
* Succinate <=> Succinyl-CoA. ATP + Succinate + CoA <=> ADP + Orthophosphate + Succinyl-CoA (R00405, EC 6.2.1.5). Catalysed by succinyl-CoA synthetase alpha subunit: sucD (QWG60_06005); succinyl-CoA synthetase beta subunit: sucC (QWG60_06000).
* Glycerone phosphate => Methylglyoxal. Glycerone phosphate <=> Methylglyoxal + Orthophosphate (R01016, EC 4.2.3.3). Catalysed by methylglyoxal synthase: QWG60_15880.

Name of this pathway: Propanoate metabolism - Halomonas halophila
KEGG pathway hhao00640
Class: Metabolism > Carbohydrate metabolism

Modules complete in this genome
* Methylcitrate cycle (M00982)
